Galactose metabolism in Haemonchus contortus
Subsystem of Haecon_GEMv07 (haecon-GEM), a genome-scale metabolic model of Haemonchus contortus. It holds 21 reactions and 18 genes.

reaction | equation | compartment | EC | gene rule | PMID
MAR04130 | ATP + galactose -> ADP + alpha-D-galactose-1-phosphate + H+ | cytosol | - | V3C99_004397 | -
MAR04131: UDP-glucose:alpha-D-galactose-1-phosphate uridylyltransferase | glucose-1-phosphate + UDP-galactose <-> alpha-D-galactose-1-phosphate + UDP-glucose | cytosol | - | V3C99_002881 | -
MAR08767: UTP:alpha-D-galactose-1-phosphate uridylyltransferase | alpha-D-galactose-1-phosphate + H+ + UTP -> PPi + UDP-galactose | cytosol | - | V3C99_002881 | -
MAR04128: UDP-glucose 4-epimerase | UDP-galactose <-> UDP-glucose | cytosol | - | V3C99_004030 | 191453, 845161
MAR04132: UDP-glucose:alpha-D-galactose-1-phosphate uridylyltransferase | galactose-1-phosphate + UDP-glucose -> glucose-1-phosphate + UDP-galactose | cytosol | - | V3C99_002881 | 10993714
MAR03944: UTP:alpha-D-glucose-1-phosphate uridylyltransferase | glucose-1-phosphate + H+ + UTP -> PPi + UDP-glucose | cytosol | - | V3C99_000456 | 223665, 4433565, 4436332, 6318818, 6320876, 8612650
MAR04303: sucrose glucohydrolase | H2O + sucrose -> fructose + glucose | extracellular | - | V3C99_012895 | 12055199
MAR04832: 3-Ketolactose galactohydrolase | 3-keto-beta-D-galactose + glucose <-> 3-ketolactose + H2O | extracellular | - | V3C99_008267 and V3C99_016630 and V3C99_017083 | 3109378
MAR04831: Lactose:(acceptor) 3-oxidoreductase | lactose + NAD+ <-> 3-ketolactose + H+ + NADH | extracellular | - | - | -
MAR04414: ATP:alpha-D-galactose 1-phosphotransferase | ATP + galactose -> ADP + galactose-1-phosphate + H+ | cytosol | - | V3C99_004397 | 8908517
MAR04415: Lactose galactohydrolase | H2O + lactose -> galactose + glucose | extracellular | - | V3C99_008267 and V3C99_016630 and V3C99_017083 | 6786877
MAR04416: Galactosylglycerol galactohydrolase | galactosylglycerol + H2O -> galactose + glycerol | extracellular | - | V3C99_010796 or V3C99_013833 or V3C99_016630 | 3569296
MAR07674: UDP-alpha-D-galactose:D-glucose 4-beta-D-galactosyltransferase | glucose + UDP-galactose -> H+ + lactose + UDP | Golgi apparatus | - | V3C99_016014 or V3C99_016015 or V3C99_016016 | -
MAR08764 | H2O + lactose -> galactose + glucose | lysosome | - | V3C99_008267 | -
MAR08766: galactitol:NADP+ 1-oxidoreductase | galactose + H+ + NADPH <-> galactitol + NADP+ | cytosol | - | V3C99_000626 | -
MAR01038: D-Tagatose 1-Phosphate D-Glyceraldehyde-3-Phosphate-Lyase | D-Tagatose 1-Phosphate <-> DHAP + glyceraldehyde | cytosol | - | V3C99_002102 or V3C99_002103 | 2996495, 6284103, 6298387
MAR08762 | D-tagatose-6-phosphate <-> DHAP + glyceraldehyde | cytosol | - | V3C99_002102 or V3C99_002103 | -
MAR20033 | galactose -> beta-D-galactose | nucleus | - | V3C99_015326 | -
MAR20034 | galactose -> beta-D-galactose | cytosol | - | V3C99_015326 | -
MAR04774: CTP:D-tagatose 6-phosphate 1-phosphotransferase | CDP + H+ + tagatose-1,6-bisphosphate <-> CTP + D-tagatose-6-phosphate | cytosol | - | V3C99_017204 | 131802, 1810251, 193556, 2987258, 6091737
MAR04775: ITP:D-tagatose 6-phosphate 1-phosphotransferase | D-tagatose-6-phosphate + ITP <-> H+ + IDP + tagatose-1,6-bisphosphate | cytosol | - | V3C99_017204 | 131802, 1810251